Organism: Triticum turgidum
Source: MapMan bin assignment (PLAZA 5.0)

Genes assigned to this bin (1):
- TRITD5Av1G005510

MapMan bin: Phytohormone action > signalling peptides > NCRP (non-cysteine-rich-peptide) category > PIP/PIPL-peptide activity > PIP/PIPL peptide receptor (RLK7)
Identifier: 11.10.1.1.2
Parent bin: Phytohormone action > signalling peptides > NCRP (non-cysteine-rich-peptide) category > PIP/PIPL-peptide activity
